Polypeptide chain elongation in Tsukamurella asaccharolytica

Class: Protein biosynthesis. Proteins placed by automatic annotation (unreviewed entries).

Other members. Genes: efp (FK529_17875, A0A5C5R410)
